Organism: Georgenia ruanii. Proteins placed by automatic annotation (unreviewed entries).

Sub-pathway: IMP from 5-formamido-1-(5-phospho-D-ribosyl)imidazole-4-carboxamide
Step 1 of 1: IMP cyclohydrolase (EC 3.5.4.10); phosphoribosylaminoimidazolecarboxamide formyltransferase (EC 2.1.2.3). Genes: purH (GB882_01895, A0A7J9UUI3)
  IMP + H2O = 5-formamido-1-(5-phospho-D-ribosyl)imidazole-4-carboxamide [RHEA:18445]
  (6R)-10-formyltetrahydrofolate + 5-amino-1-(5-phospho-beta-D-ribosyl)imidazole-4-carboxamide = 5-formamido-1-(5-phospho-D-ribosyl)imidazole-4-carboxamide + (6S)-5,6,7,8-tetrahydrofolate [RHEA:22192]

Sub-pathway: N(1)-(5-phospho-D-ribosyl)glycinamide from 5-phospho-alpha-D-ribose 1-diphosphate
Step 1 of 2: amidophosphoribosyltransferase (EC 2.4.2.14). Genes: purF (GB882_10380, A0A7J9UZF7)
  5-phospho-beta-D-ribosylamine + L-glutamate + diphosphate = 5-phospho-alpha-D-ribose 1-diphosphate + L-glutamine + H2O [RHEA:14905]
Step 2 of 2: phosphoribosylamine--glycine ligase (EC 6.3.4.13). Genes: purD (GB882_10140, A0A7J9UWN7)
  5-phospho-beta-D-ribosylamine + glycine + ATP = N(1)-(5-phospho-beta-D-ribosyl)glycinamide + ADP + phosphate + H(+) [RHEA:17453]

Sub-pathway: N(2)-formyl-N(1)-(5-phospho-D-ribosyl)glycinamide from N(1)-(5-phospho-D-ribosyl)glycinamide (10-formyl THF route)
Step 1 of 1: phosphoribosylglycinamide formyltransferase 1 (EC 2.1.2.2). Genes: purN (GB882_01900, A0A7J9US13)
  N(1)-(5-phospho-beta-D-ribosyl)glycinamide + (6R)-10-formyltetrahydrofolate = N(2)-formyl-N(1)-(5-phospho-beta-D-ribosyl)glycinamide + (6S)-5,6,7,8-tetrahydrofolate + H(+) [RHEA:15053]

Sub-pathway: 5-amino-1-(5-phospho-D-ribosyl)imidazole from N(2)-formyl-N(1)-(5-phospho-D-ribosyl)glycinamide
Step 1 of 2: phosphoribosylformylglycinamidine synthase (EC 6.3.5.3). Genes: purS (GB882_10195, A0A7J9UWP5), purL (GB882_10315, A0A7J9UWQ7)
  N(2)-formyl-N(1)-(5-phospho-beta-D-ribosyl)glycinamide + L-glutamine + ATP + H2O = 2-formamido-N(1)-(5-O-phospho-beta-D-ribosyl)acetamidine + L-glutamate + ADP + phosphate + H(+) [RHEA:17129]
Step 1 of 2: phosphoribosylformylglycinamidine synthase (EC 6.3.5.3); glutaminase (EC 3.5.1.2). Genes: purQ (GB882_10200, A0A7J9UWP0)
  N(2)-formyl-N(1)-(5-phospho-beta-D-ribosyl)glycinamide + L-glutamine + ATP + H2O = 2-formamido-N(1)-(5-O-phospho-beta-D-ribosyl)acetamidine + L-glutamate + ADP + phosphate + H(+) [RHEA:17129]
  L-glutamine + H2O = L-glutamate + NH4(+) [RHEA:15889]
Step 2 of 2: phosphoribosylformylglycinamidine cyclo-ligase (EC 6.3.3.1). Genes: purM (GB882_10385, A0A7J9UWR8)
  2-formamido-N(1)-(5-O-phospho-beta-D-ribosyl)acetamidine + ATP = 5-amino-1-(5-phospho-beta-D-ribosyl)imidazole + ADP + phosphate + H(+) [RHEA:23032]

Sub-pathway: 5-amino-1-(5-phospho-D-ribosyl)imidazole-4-carboxylate from 5-amino-1-(5-phospho-D-ribosyl)imidazole (N5-CAIR route)
Step 1 of 2: 5-(carboxyamino)imidazole ribonucleotide synthase (EC 6.3.4.18). Genes: purK (GB882_02715, A0A7J9USG8)
  5-amino-1-(5-phospho-beta-D-ribosyl)imidazole + hydrogencarbonate + ATP = 5-carboxyamino-1-(5-phospho-D-ribosyl)imidazole + ADP + phosphate + 2 H(+) [RHEA:19317]
Step 2 of 2: 5-(carboxyamino)imidazole ribonucleotide mutase (EC 5.4.99.18). Genes: purE (GB882_02720, A0A7J9USJ8)
  5-carboxyamino-1-(5-phospho-D-ribosyl)imidazole + H(+) = 5-amino-1-(5-phospho-D-ribosyl)imidazole-4-carboxylate [RHEA:13193]

Sub-pathway: 5-amino-1-(5-phospho-D-ribosyl)imidazole-4-carboxamide from 5-amino-1-(5-phospho-D-ribosyl)imidazole-4-carboxylate
Step 1 of 2: phosphoribosylaminoimidazolesuccinocarboxamide synthase (EC 6.3.2.6). Genes: purC (GB882_10180, A0A7J9UWN1)
  5-amino-1-(5-phospho-D-ribosyl)imidazole-4-carboxylate + L-aspartate + ATP = (2S)-2-[5-amino-1-(5-phospho-beta-D-ribosyl)imidazole-4-carboxamido]succinate + ADP + phosphate + 2 H(+) [RHEA:22628]

Sub-pathway: formate from 10-formyl-5,6,7,8-tetrahydrofolate
Step 1 of 1: formyltetrahydrofolate deformylase (EC 3.5.1.10). Genes: purU (GB882_01835, A0A7J9US94), purU (GB882_11290, A0A7J9UXQ8)
  (6R)-10-formyltetrahydrofolate + H2O = (6S)-5,6,7,8-tetrahydrofolate + formate + H(+) [RHEA:19833]

Pathway: IMP biosynthesis via de novo pathway (purine metabolism) in Georgenia ruanii.
